MapMan bin: Amino acid metabolism > biosynthesis > serine family > non-photorespiratory serine > phosphoserine phosphatase
Species: Pisum sativum
Database: MapMan bin assignment (PLAZA 5.0)
Identifier: 4.1.4.1.3
Parent bin: Amino acid metabolism > biosynthesis > serine family > non-photorespiratory serine

Genes assigned to this bin (1):
- Psat5g208200
